Pathway: Phenylalanine, tyrosine and tryptophan biosynthesis - Salvelinus sp. IW2-2015 (Arctic char)
KEGG pathway salp00400
Organism: Salvelinus sp. IW2-2015 (Arctic char) (Eukaryotes > Animals > Fishes > other Teleostei)
The steps and any description are KEGG's general ones. This genome's genes are matched to them by orthology.
Class: Metabolism > Amino acid metabolism

[Reactions]
* Phenylpyruvate <=> L-Phenylalanine. L-Phenylalanine + 2-Oxoglutarate <=> Phenylpyruvate + L-Glutamate (R00694, EC 2.6.1.1, 2.6.1.5). Catalysed by tyrosine aminotransferase: tat (111952487), 111962314; aspartate aminotransferase, cytoplasmic: got1l1 (111957496), got1 (111978120), 112072820, 112079175; aspartate aminotransferase, mitochondrial: 111952576, 111962380, 111969421, 111974112.
* 3-(4-Hydroxyphenyl)pyruvate <=> L-Tyrosine. L-Tyrosine + 2-Oxoglutarate <=> 3-(4-Hydroxyphenyl)pyruvate + L-Glutamate (R00734, EC 2.6.1.1, 2.6.1.5). Catalysed by tyrosine aminotransferase: tat, 111962314; aspartate aminotransferase, cytoplasmic: got1l1, got1, 112072820, 112079175; aspartate aminotransferase, mitochondrial: 111952576, 111962380, 111969421, 111974112.
* L-Phenylalanine => Phenylpyruvate. L-Phenylalanine + H2O + Oxygen <=> Phenylpyruvate + Ammonia + Hydrogen peroxide (R00689, EC 1.4.3.2). Catalysed by L-amino-acid oxidase: 111949891, 111959920, 111962163.
* L-Phenylalanine => L-Tyrosine. Tetrahydrobiopterin + L-Phenylalanine + Oxygen <=> Dihydrobiopterin + L-Tyrosine + H2O (R01795, EC 1.14.16.1). Catalysed by phenylalanine-4-hydroxylase: 111951387, pah (111982823).
* L-Tyrosine => 3-(4-Hydroxyphenyl)pyruvate. L-Tyrosine + H2O + Oxygen <=> 3-(4-Hydroxyphenyl)pyruvate + Ammonia + Hydrogen peroxide (R00729, EC 1.4.3.2). Catalysed by L-amino-acid oxidase: 111949891, 111959920, 111962163.

[Compounds on the reference map, across all species]
Phosphoenolpyruvate; L-Tryptophan; L-Phenylalanine; L-Tyrosine; Anthranilate; 5-Phospho-alpha-D-ribose 1-diphosphate; Phenylpyruvate; 3,4-Dihydroxybenzoate; Chorismate; Prephenate; D-Erythrose 4-phosphate; Quinate; D-Fructose 1,6-bisphosphate; L-Aspartate 4-semialdehyde; Indole; Shikimate; 3-Hydroxybenzoate; L-Arogenate; 3-Dehydroquinate; D-Fructose 1-phosphate; 3-(4-Hydroxyphenyl)pyruvate; 5-O-(1-Carboxyvinyl)-3-phosphoshikimate; 1-(2-Carboxyphenylamino)-1-deoxy-D-ribulose 5-phosphate; 3-Dehydroshikimate; Shikimate 3-phosphate; Indoleglycerol phosphate; N-(5-Phospho-D-ribosyl)anthranilate; 2-Dehydro-3-deoxy-D-arabino-heptonate 7-phosphate; 6-Deoxy-5-ketofructose 1-phosphate; 2-Amino-3,7-dideoxy-D-threo-hept-6-ulosonic acid; L-Homophenylalanine; 2-Oxo-4-phenylbutyric acid; 2-Benzylmalic acid; 3-Benzylmalic acid; (4R,5R)-4,5-Dihydroxycyclohexa-1(6),2-diene-1-carboxylate

[Related pathways]
* Glycolysis / Gluconeogenesis; Pentose phosphate pathway; Ubiquinone and other terpenoid-quinone biosynthesis; Tyrosine metabolism; Phenylalanine metabolism; Tryptophan metabolism; Folate biosynthesis
